One subsystem of Gut microbiome atlas model msp_0240, a genome-scale metabolic model of unclassified Oscillospiraceae (metagenomic species pangenome msp_0240): 3 reactions.
The model file names no subsystems; reactions are grouped by the subsystem or pathway that their identifiers have in BiGG, VMH, KEGG or MetaCyc, so a group may be only a fragment of its pathway.

- NADH + O2 + 2 H+ + 3-Methylsalicylate => H2O + NAD + CO2 + 3-Methylcatechol in the cytosol. salicylate,NADH:oxygen oxidoreductase (EC 1.14.13.1), no gene assigned.
- NADH + O2 + 2 H+ + 4-Hydroxymethylsalicylate => H2O + NAD + CO2 + 4-Hydroxymethylcatechol in the cytosol. salicylate,NADH:oxygen oxidoreductase (EC 1.14.13.1), no gene assigned.
- NADH + O2 + 2 H+ + m-Cresotic acid => H2O + NAD + CO2 + 4-Methylcatechol in the cytosol. salicylate,NADH:oxygen oxidoreductase (EC 1.14.13.1), no gene assigned.

Subsystem: Naphthalene degradation